Clusters of the STRING functional association network
Organism: Bordetella hinzii

Glyoxylate reductase activity, and D-isomer specific 2-hydroxyacid dehydrogenase, catalytic domain: ghrA_1, ghrB_2, ghrB_3, ghrA_2, ghrA_3
FAD-linked oxidase-like, C-terminal, and Cysteine-rich domain: glcB, aceA, lutA, glcE, glcD1
Vitamin biosynthetic process, and Nicotinate and nicotinamide metabolism: panE_1, thiC, thiS, ribBA, ribH, pncC, ppnK, pdxJ, folP, panE_2, nadE, pncA, pntAA, pntA, pntB, pdxA2, nadD, pncB2, panD, ilvE_4, pdxH, C1-hpah, lhgO, hda, AKQ57116.1, pcnB, folK, nadC, AKQ57304.1, nudC, ribE, ribD, nrdR, yqgF, AKQ57410.1, thiD_1, thiE, AKQ57434.1, AKQ57436.1, nudG, panC, AKQ57472.1, thiG, thiD_2, pcm_2, folB, panB, ribB, AKQ57863.1
Mixed, incl. Pyridine-containing compound metabolic process, and Pantothenate biosynthesis: panE_1, ribBA, ribH, pncC, ppnK, pdxJ, folP, panE_2, nadE, pncA, pntAA, pntA, pntB, pdxA2, nadD, pncB2, panD, ilvE_4, pdxH, C1-hpah, lhgO, hda, AKQ57116.1, pcnB, folK, nadC, AKQ57304.1, nudC, ribE, ribD, nrdR, panC, folB, panB, ribB, AKQ57863.1
Vitamin biosynthetic process, and mRNA processing: panE_1, ribBA, ribH, pdxJ, folP, panE_2, pdxA2, panD, ilvE_4, pdxH, C1-hpah, lhgO, hda, AKQ57116.1, pcnB, folK, ribE, ribD, nrdR, panC, folB, panB, ribB, AKQ57863.1
Pantothenate biosynthesis, and Riboflavin metabolic process: panE_1, ribBA, ribH, folP, panE_2, panD, ilvE_4, folK, ribE, ribD, nrdR, panC, folB, panB, ribB, AKQ57863.1
Riboflavin metabolic process, and Folate biosynthesis: ribBA, ribH, folP, ilvE_4, folK, ribE, ribD, nrdR, folB, ribB
Riboflavin metabolic process: ribBA, ribH, ribE, ribD, ribB
Pantothenate biosynthesis: panE_1, panE_2, panD, panC, panB, AKQ57863.1
Vitamin B6 metabolism, and Flavin reductase like domain: pdxJ, pdxA2, pdxH, C1-hpah, lhgO
Pyridine nucleotide metabolic process, and NAD(P)+ transhydrogenase activity: pncC, ppnK, nadE, pncA, pntAA, pntA, pntB, nadD, pncB2, nadC, nudC
Pyridine nucleotide metabolic process: pncC, pncA, nadD, pncB2, nadC, nudC
NAD(P)+ transhydrogenase activity, and NAD synthase: ppnK, nadE, pntAA, pntA, pntB
Mixed, incl. Thiamine diphosphate metabolic process, and RNA capping: thiC, thiS, yqgF, AKQ57410.1, thiD_1, thiE, AKQ57434.1, AKQ57436.1, nudG, AKQ57472.1, thiG, thiD_2, pcm_2
Thiamine diphosphate metabolic process: thiC, thiS, thiD_1, thiE, nudG, thiG, thiD_2
Porphyrin and chlorophyll metabolism, and Isoprenoid biosynthetic process: hemB, ubiA, ispB, hemA, ubiX, hemL1, coq7, ispE, ubiH, hemH, AKQ54359.1, ispH, cysG, ubiD, yoaE_1, yoaE_2, hemC, hemD, hemX, AKQ55087.1, hemN_1, fumI, dxr, xseA, dxs_2, ispA, xseB, hemF, ubiG_2, AKQ56546.1, rlmL, AKQ56548.1, ispF, ispD, ispG, sumT, hemL, AKQ57452.1, AKQ57453.1, ubiE, hemE, ubiI, bfr
Porphyrin and chlorophyll metabolism, and Integral membrane protein YjbE: hemB, hemA, hemL1, hemH, AKQ54359.1, cysG, yoaE_1, yoaE_2, hemC, hemD, hemX, AKQ55087.1, hemN_1, fumI, hemF, AKQ56546.1, rlmL, AKQ56548.1, sumT, hemL, AKQ57452.1, AKQ57453.1, hemE, bfr
Porphyrin-containing compound biosynthetic process: hemB, hemA, hemL1, cysG, yoaE_1, yoaE_2, hemC, hemD, hemX, AKQ55087.1, hemN_1, fumI, hemF, sumT, hemL, hemE
Heme biosynthetic process: hemB, hemA, hemL1, cysG, hemC, fumI, sumT, hemL
Integral membrane protein YjbE, and Porphyrin-containing compound biosynthetic process: yoaE_1, yoaE_2, hemD, hemX, AKQ55087.1
Mixed, incl. Ferrochelatase activity, and Protoporphyrinogen oxidase activity: hemH, AKQ54359.1, AKQ57452.1, AKQ57453.1, bfr
Ribosome: rpmA, rplU, rpmE2, rplT, rpmI, rpsT, rplS, rpmF, rpsU, rpmB, rpmG, rpmH
Isoprenoid biosynthetic process, and Ubiquinone and other terpenoid-quinone biosynthesis: ubiA, ispB, ubiX, coq7, ispE, ubiH, ispH, ubiD, dxr, xseA, dxs_2, ispA, xseB, ubiG_2, ispF, ispD, ispG, ubiE, ubiI
Isoprene biosynthesis, and Polyprenyl synthetase: ispB, ispE, ispH, dxr, xseA, dxs_2, ispA, xseB, ispF, ispD, ispG
Isoprene biosynthesis: ispE, dxr, dxs_2, ispF, ispD
Ubiquinone and other terpenoid-quinone biosynthesis: ubiA, ubiX, coq7, ubiH, ubiD, ubiG_2, ubiE, ubiI
Mixed, incl. Zinc-binding ribosomal protein, and Ribosomal large subunit assembly: rpmA, rplU, rplT, rpmI, rplS, rpmF
Mixed, incl. Dephosphorylation, and Transporter associated domain: ppsC_1, suhB_1, tlyC, uppP, fadD_1, AKQ54586.1, AKQ54587.1, AKQ54590.1, yttP, suhB_2, AKQ54792.1, miaB, ybeZ_1, ybeY, corC_1, lnt, suhB_3, fadD_2, yxeP_1
Mixed, incl. Inositol monophosphatase-like, and Transporter associated domain: ppsC_1, suhB_1, tlyC, uppP, suhB_2, miaB, ybeZ_1, ybeY, corC_1, lnt, suhB_3
Mixed, incl. AAA domain, and Methylthiotransferase: miaB, ybeZ_1, ybeY, corC_1, lnt
Mixed, incl. Long-chain fatty acid metabolic process, and Acid phosphatase homologues: fadD_1, AKQ54586.1, AKQ54587.1, AKQ54590.1, yttP, AKQ54792.1, fadD_2
Mixed, incl. Nucleobase-containing compound catabolic process, and rRNA small subunit methyltransferase I: dgt, trmL, rsmE, surE, pcm_1, nlpD_2, AKQ55491.1, AKQ55492.1, AKQ55493.1, rlmD, yicC, rph, ctb, rdgB, hemN_2, yceF, rsmI_1, amiD, rsmI_2, AKQ57543.1, osmY_2, resA_2
Mixed, incl. rRNA catabolic process, and Inosine triphosphate pyrophosphatase-like: surE, pcm_1, nlpD_2, AKQ55491.1, AKQ55492.1, AKQ55493.1, rlmD, yicC, rph, ctb, rdgB, hemN_2, yceF, rsmI_1, amiD
rRNA catabolic process, and HemN, C-terminal: yicC, rph, ctb, rdgB, hemN_2
Mixed, incl. Pyrimidine nucleotide catabolic process, and Protein-L-isoaspartate(D-aspartate) O-methyltransferase: surE, pcm_1, nlpD_2, AKQ55491.1, AKQ55492.1
Mixed, incl. Alpha/beta knot methyltransferases, and rRNA small subunit methyltransferase I: dgt, trmL, rsmE, rsmI_2, AKQ57543.1, osmY_2, resA_2
Mixed, incl. Glycerophospholipid metabolism, and Phosphotransferase system (PTS): AKQ53492.1, AKQ53493.1, AKQ53495.1, ybhO_1, ybhO_2, thiL, pgpA, dgkA, pssA, clsA, AKQ54729.1, AKQ54730.1, acpS, nagZ, pgsA, fsr, manX, ptsH, ptsI, aqpZ, glcR, plcN_1, glpD, glpR, plsY, psd, orn, htpX_2, rsgA, ygbM, plsX, plcN_2, AKQ57375.1, plsC_2, glpK, ptsN, hprK
Glycerophospholipid metabolism, and Phosphotransferase system (PTS): AKQ53492.1, AKQ53493.1, AKQ53495.1, ybhO_1, ybhO_2, pgpA, dgkA, pssA, clsA, pgsA, manX, ptsH, ptsI, aqpZ, glcR, plcN_1, glpD, glpR, plsY, psd, plsX, plcN_2, AKQ57375.1, plsC_2, glpK, ptsN, hprK
Phosphotransferase system (PTS), and Glycerolipid metabolism: dgkA, manX, ptsH, ptsI, aqpZ, glcR, glpD, glpR, plsY, plsX, AKQ57375.1, plsC_2, glpK, ptsN, hprK
Glycerolipid metabolism, and Aquaporin-like: dgkA, aqpZ, glpD, glpR, plsY, plsX, plsC_2, glpK
